Fructose and mannose metabolism in Mycobacterium cosmeticum DSM 44829
Subsystem of EMBL GEMs Mycobacterium cosmeticum DSM 44829, a genome-scale metabolic model of Mycobacterium cosmeticum DSM 44829. It holds 4 reactions and 6 genes.
The model file names no subsystems; reactions are grouped by the subsystem or pathway that their identifiers have in BiGG, VMH, KEGG or MetaCyc, so a group may be only a fragment of its pathway.

1. D Fructose 1 phosphate D glyceraldehyde 3 phosphate lyase, EC 4.1.2.13
   D-Fructose 1-phosphate <=> Dihydroxyacetone phosphate + D-Glyceraldehyde  (cytosol)
   Genes: WP_051561842.1

2. Mannose 1 phosphate guanylyltransferase, EC 2.7.7.13
   GTP + H+ + D-Mannose 1-phosphate => GDP-D-mannose + Diphosphate  (cytosol)
   Genes: WP_036402116.1

3. L-rhamnose transport via proton symport
   H+ [extracellular space] + L-Rhamnose [extracellular space] => H+ [cytosol] + L-Rhamnose [cytosol]
   Genes: WP_024452534.1

4. D sorbitol dehydrogenase  D fructose producing, EC 1.1.1.15
   NAD+ + D-Sorbitol => D-Fructose + H+ + NADH  (cytosol)
   Genes: WP_024454070.1 or WP_024455191.1 or WP_036395635.1

Genes: WP_051561842.1, WP_036402116.1, WP_024452534.1, WP_024454070.1, WP_024455191.1, WP_036395635.1